One subsystem of AGORA2 Staphylococcus capitis SK14, a genome-scale metabolic model of Staphylococcus capitis SK14, version 2.01: 6 reactions and 7 genes.

- Dimethylallyl diphosphate + Isopentenyl diphosphate -> Geranyl diphosphate + Diphosphate in the cytosol. Dimethylallyltranstransferase (EC 2.5.1.1), encoded by unknown genes and STACA0001_RS05235 and unknown gene. Rhea 22411; KEGG R01658; MetaNetX MNXR97512.
- Geranyl diphosphate + Isopentenyl diphosphate -> Farnesyl diphosphate + Diphosphate in the cytosol. Geranyltranstransferase (EC 2.5.1.10), encoded by unknown genes and STACA0001_RS05235) or STACA0001_RS05235. Rhea 19364; KEGG R02003; MetaNetX MNXR99634.
- 2 Farnesyl diphosphate -> Dehydrosqualene + 2 Diphosphate in the cytosol. farnesyl-diphosphate:farnesyl-diphosphate farnesyltransferase (4,4-diapophytoene forming), encoded by WP_002432329.1 or STACA0001_RS00310. MetaNetX MNXR67183.
- Farnesyl diphosphate + Isopentenyl diphosphate -> 2-trans,6-trans,10-trans-geranylgeranyl diphosphate(3-) + Diphosphate in the cytosol. Farnesyltranstransferase (EC 2.5.1.29), encoded by STACA0001_RS05025 or STACA0001_RS05035. MetaNetX MNXR55435.
- Farnesyl diphosphate + Isopentenyl diphosphate -> Diphosphate + trans,trans,cis-Geranylgeranyl diphosphate in the cytosol. Farnesyltranstransferase (Trans, Trans, Cis-Geranylgeranyl Diphosphate-Generating) (EC 2.5.1.-), encoded by STACA0001_RS10200. MetaNetX MNXR99666.
- H+ + NADH + O2 + squalene -> (S)-2,3-epoxysqualene + H2O + NAD+ in the cytosol. Squalene epoxidase (nad[c]), encoded by WP_002433778.1. MetaNetX MNXR4898.

Genes: STACA0001_RS05235, WP_002432329.1, STACA0001_RS00310, STACA0001_RS05025, STACA0001_RS05035, STACA0001_RS10200, WP_002433778.1

Subsystem: Cholesterol metabolism